# Ubiquinone and other terpenoid-quinone biosynthesis - Sporomusa silvacetica
KEGG pathway ssid00130
Organism: Sporomusa silvacetica (Prokaryotes > Bacteria > other Bacillota > Sporomusa)
The steps and any description are KEGG's general ones. This genome's genes are matched to them by orthology.
Only part of this genome's gene assignments is listed here.
Class: Metabolism > Metabolism of cofactors and vitamins

Menaquinone biosynthesis, modified futalosine pathway (module M00931, partly present):
(1) Chorismate => 3-[(1-Carboxyvinyl)oxy]benzoate. Chorismate <=> 3-[(1-Carboxyvinyl)oxy]benzoate + H2O (R10666, EC 4.2.1.151). Catalysed by chorismate dehydratase: mqnA (SPSIL_007430).
(2) 3-[(1-Carboxyvinyl)oxy]benzoate => 6-Amino-6-deoxyfutalosine. S-Adenosyl-L-methionine + 3-[(1-Carboxyvinyl)oxy]benzoate + H2O <=> 6-Amino-6-deoxyfutalosine + L-Methionine + HCO3- (R10667, EC 2.5.1.120). Catalysed by aminodeoxyfutalosine synthase: mqnE (SPSIL_007440).
(3) 6-Amino-6-deoxyfutalosine => Dehypoxanthine futalosine. Reaction R10668.
(4) Dehypoxanthine futalosine => Cyclic dehypoxanthine futalosine. Dehypoxanthine futalosine + S-Adenosyl-L-methionine <=> Cyclic dehypoxanthine futalosine + 5'-Deoxyadenosine + L-Methionine (R08588, EC 1.21.98.1). Catalysed by cyclic dehypoxanthinyl futalosine synthase: mqnC_1 (SPSIL_007420).
(5) Cyclic dehypoxanthine futalosine => 1,4-Dihydroxy-6-naphthoate. Reaction R08589.

Further reactions:
4-Hydroxybenzoate + all-trans-Polyprenyl diphosphate => 4-Hydroxy-3-polyprenylbenzoate. all-trans-Polyprenyl diphosphate + 4-Hydroxybenzoate <=> 4-Hydroxy-3-polyprenylbenzoate + Diphosphate (R05000, EC 2.5.1.39). Catalysed by 4-hydroxybenzoate polyprenyltransferase: coq2_1 (SPSIL_019250), coq2_2 (SPSIL_049850).
4-Hydroxy-3-polyprenylbenzoate => 2-Polyprenylphenol. 2-Polyprenylphenol + CO2 <=> 4-Hydroxy-3-polyprenylbenzoate (R04985, EC 4.1.1.98). Catalysed by 4-hydroxy-3-polyprenylbenzoate decarboxylase: ubiD (SPSIL_019240); flavin prenyltransferase: ecdB (SPSIL_015890).
